One subsystem of EMBL GEMs Gelidibacter algens ACAM 536, a genome-scale metabolic model of Gelidibacter algens ACAM 536: 20 reactions and 20 genes.
The model file names no subsystems; reactions are grouped by the subsystem or pathway that their identifiers have in BiGG, VMH, KEGG or MetaCyc, so a group may be only a fragment of its pathway.

1. Alcohol dehydrogenase (ethanol, NADP), EC 1.1.1.1, 1.1.1.184, 1.1.1.2
   Ethanol + Nicotinamide adenine dinucleotide phosphate <-> Acetaldehyde + H+ + Nicotinamide adenine dinucleotide phosphate - reduced  (cytosol)
   Genes: WP_066435911.1

2. Enolase, EC 4.2.1.11
   D-Glycerate 2-phosphate <-> H2O + Phosphoenolpyruvate  (cytosol)
   Genes: WP_066436295.1

3. Pyruvate kinase, EC 2.7.1.40
   ADP + H+ + Phosphoenolpyruvate -> ATP + Pyruvate  (cytosol)
   Genes: WP_066434555.1 or WP_066434565.1

4. Glucose-1-phosphatase, EC 3.1.3.10
   D-Glucose 1-phosphate + H2O -> D-Glucose + Phosphate  (periplasm)
   Genes: WP_066430854.1

5. Glucose 6 phosphate isomerase, EC 5.3.1.9
   Beta D glucose 6 phosphate <-> D-Fructose 6-phosphate  (cytosol)

6. Phosphofructokinase, EC 2.7.1.11
   ATP + D-Fructose 6-phosphate -> ADP + D-Fructose 1,6-bisphosphate + H+  (cytosol)
   Genes: WP_066431402.1

7. Fructose-bisphosphate aldolase, EC 4.1.2.13
   D-Fructose 1,6-bisphosphate <-> Dihydroxyacetone phosphate + Glyceraldehyde 3-phosphate  (cytosol)
   Genes: WP_066433787.1

8. Triose-phosphate isomerase, EC 5.3.1.1
   Dihydroxyacetone phosphate <-> Glyceraldehyde 3-phosphate  (cytosol)
   Genes: WP_066437100.1 or WP_066438733.1

9. Glyceraldehyde-3-phosphate dehydrogenase, EC 1.2.1.59
   Glyceraldehyde 3-phosphate + Nicotinamide adenine dinucleotide + Phosphate <-> 3-Phospho-D-glyceroyl phosphate + H+ + Nicotinamide adenine dinucleotide - reduced  (cytosol)
   Genes: WP_066431400.1 or WP_066432023.1 or WP_066433893.1

10. Glyceraldehyde-3-phosphate dehydrogenase (NAD(P)+) (phosphorylating), EC 1.2.1.59
   3-Phospho-D-glyceroyl phosphate + H+ + Nicotinamide adenine dinucleotide phosphate - reduced -> Glyceraldehyde 3-phosphate + Nicotinamide adenine dinucleotide phosphate + Phosphate  (cytosol)
   Genes: WP_066433893.1

11. Phosphoglycerate kinase, EC 2.7.2.3
   3-Phospho-D-glycerate + ATP <-> 3-Phospho-D-glyceroyl phosphate + ADP  (cytosol)
   Genes: WP_066437100.1

12. Fructose-bisphosphatase, EC 3.1.3.11
   D-Fructose 1,6-bisphosphate + H2O -> D-Fructose 6-phosphate + Phosphate  (cytosol)
   Genes: WP_066431615.1

13. Glucose-6-phosphate isomerase, EC 5.3.1.9
   D-Glucose 6-phosphate <-> D-Fructose 6-phosphate  (cytosol)
   Genes: WP_066435045.1

14. PEPCK re, EC 4.1.1.32
   GTP + Oxaloacetate -> CO2 + GDP + Phosphoenolpyruvate  (cytosol)
   Genes: WP_066436147.1

15. Phosphoglycerate mutase, EC 5.4.2.12
   D-Glycerate 2-phosphate <-> 3-Phospho-D-glycerate  (cytosol)
   Genes: WP_066430137.1 or WP_066433951.1

16. 1,4-alpha-glucan branching enzyme (glycogen -> bglycogen), EC 2.4.1.18
   Glycogen -> Branching glycogen  (cytosol)
   Genes: WP_083994013.1

17. Glycogen phosphorylase, EC 2.4.1.1
   Branching glycogen + Phosphate -> D-Glucose 1-phosphate  (cytosol)

18. Glucose-1-phosphate adenylyltransferase, EC 2.7.7.27
   ATP + D-Glucose 1-phosphate + H+ -> ADPglucose + Diphosphate  (cytosol)
   Genes: WP_066430854.1

19. Glycogen synthase (ADPGlc), EC 2.4.1.21
   ADPglucose -> ADP + Glycogen + H+  (cytosol)
   Genes: WP_066430855.1 or WP_066431358.1

20. Glycogen phosphorylase
   Glycogen + Phosphate -> D-Glucose 1-phosphate  (cytosol)
   Genes: WP_083994013.1

Subsystem: Glycolysis / Gluconeogenesis